L-homocysteine biosynthesis in Thermochaetoides thermophila DSM 1495

Class: Amino-acid biosynthesis. Proteins placed by automatic annotation (unreviewed entries).

Sub-pathway: L-homocysteine from S-adenosyl-L-homocysteine
Step 1 of 1: adenosylhomocysteinase (EC 3.13.2.1). Genes: CTHT_0031560 (G0S4M7)
  S-adenosyl-L-homocysteine + H2O = L-homocysteine + adenosine [RHEA:21708]
